# Biosynthesis of various plant secondary metabolites - Microbacterium protaetiae
KEGG pathway mprt00999
Organism: Microbacterium protaetiae (Prokaryotes > Bacteria > Actinomycetota > Microbacterium)
Derived from the reference map by orthology, which does not show that the pathway is active here.
Class: Metabolism > Biosynthesis of other secondary metabolites

## Reactions
- L-Methionine => S-Adenosyl-L-methionine. Orthophosphate + Diphosphate + S-Adenosyl-L-methionine <=> ATP + L-Methionine + H2O (R00177, EC 2.5.1.6). Catalysed by S-adenosylmethionine synthetase: ET475_15440.
- cis-beta-D-Glucosyl-2-hydroxycinnamate => cis-2-Hydroxycinnamate. cis-beta-D-Glucosyl-2-hydroxycinnamate + H2O <=> cis-2-Hydroxycinnamate + D-Glucose (R04998, EC 3.2.1.21). Catalysed by beta-glucosidase: ET475_02940, ET475_07740, ET475_07745, ET475_09545, ET475_16315; beta-glucosidase: ET475_03380, ET475_04650, ET475_07365, ET475_09495, ET475_16220.
